UMP biosynthesis via salvage pathway in Buchananella hordeovulneris

Class: Pyrimidine metabolism. Proteins placed by automatic annotation (unreviewed entries).

Sub-pathway: UMP from uracil
Step 1 of 1: uracil phosphoribosyltransferase (EC 2.4.2.9). Genes: upp (BSZ40_08720, A0A1Q5PU96)
  UMP + diphosphate = 5-phospho-alpha-D-ribose 1-diphosphate + uracil [RHEA:13017]
